D-tagatose 6-phosphate degradation in Megasphaera paucivorans

Class: Carbohydrate metabolism. Proteins placed by automatic annotation (unreviewed entries).

Sub-pathway: D-glyceraldehyde 3-phosphate and glycerone phosphate from D-tagatose 6-phosphate
Step 1 of 2: tagatose-6-phosphate kinase (EC 2.7.1.144). Genes: SAMN05660299_01621 (A0A1G9WFH0)
  D-tagatofuranose 6-phosphate + ATP = D-tagatofuranose 1,6-bisphosphate + ADP + H(+) [RHEA:12420]
